Organism: Davidia involucrata
Source: MapMan bin assignment (PLAZA 5.0)

Genes assigned to this bin (4):
Dinv35688, Dinv31382, Dinv37239, Dinv06344

MapMan bin: Redox homeostasis > glutathione-based redox regulation > glutathione S-transferase activities > class lambda glutathione S-transferase
Identifier: 10.3.3.5
Parent bin: Redox homeostasis > glutathione-based redox regulation > glutathione S-transferase activities
